Organism: Malurus elegans. Proteins placed by automatic annotation (unreviewed entries).

Sub-pathway: UDP-alpha-D-glucuronate from UDP-alpha-D-glucose
Step 1 of 1: UDP-glucose 6-dehydrogenase (EC 1.1.1.22). Genes: Ugdh (MALELE_R10397, A0A7K6GQC4)
  UDP-alpha-D-glucose + 2 NAD(+) + H2O = UDP-alpha-D-glucuronate + 2 NADH + 3 H(+) [RHEA:23596]

Pathway: UDP-alpha-D-glucuronate biosynthesis (nucleotide-sugar biosynthesis) in Malurus elegans.
